L-methionine biosynthesis via de novo pathway in Haloferax marisrubri

Class: Amino-acid biosynthesis. Proteins placed by automatic annotation (unreviewed entries).

Sub-pathway: L-homoserine from L-aspartate
Step 1 of 3: aspartate kinase (EC 2.7.2.4). Genes: AUR65_003965 (A0A2P4NV08)
  L-aspartate + ATP = 4-phospho-L-aspartate + ADP [RHEA:23776]

Sub-pathway: O-acetyl-L-homoserine from L-homoserine
Step 1 of 1: homoserine O-acetyltransferase (EC 2.3.1.31). Genes: metX (AUR65_004085, A0A2P4NV33)
  L-homoserine + acetyl-CoA = O-acetyl-L-homoserine + CoA [RHEA:13701]

Not placed at a step:
Other members. Genes: AUR65_018325 (A0A2P4NKR4), metE (AUR65_005270, A0A2P4NTM6), AUR65_002370 (A0A2P4NU75)
